A KEGG organism pathway
Organism: Allomicrovenator marinus (Prokaryotes > Bacteria > Deltaproteobacteria > Allomicrovenator)
The steps and any description are KEGG's general ones. This genome's genes are matched to them by orthology.

## Reaction sequence 1
1. L-Methionine => S-Adenosyl-L-methionine. Orthophosphate + Diphosphate + S-Adenosyl-L-methionine <=> ATP + L-Methionine + H2O (R00177, EC 2.5.1.6). Catalysed by S-adenosylmethionine synthetase: FRD01_10835.
2. S-Adenosyl-L-methionine => S-Adenosyl-L-homocysteine. S-Adenosyl-L-methionine + DNA cytosine <=> S-Adenosyl-L-homocysteine + 5-Methylcytosine in DNA (R04858, EC 2.1.1.37). Catalysed by DNA (cytosine-5)-methyltransferase 1: FRD01_05250, dcm (FRD01_13270).
3. S-Adenosyl-L-homocysteine => L-Homocysteine. S-Adenosyl-L-homocysteine + H2O <=> Adenosine + L-Homocysteine (R00192, EC 3.13.2.1). Catalysed by adenosylhomocysteinase: FRD01_13740.
4. L-Serine + L-Homocysteine => L-Cystathionine. L-Serine + L-Homocysteine <=> L-Cystathionine + H2O (R01290, EC 4.2.1.22). Catalysed by cystathionine beta-synthase: FRD01_05665, FRD01_18290.

## Reaction sequence 2
1. L-Serine <=> O-Acetyl-L-serine. L-Serine + Acetyl-CoA <=> O-Acetyl-L-serine + CoA (R00586, EC 2.3.1.30). Catalysed by serine O-acetyltransferase: FRD01_07415.
2. O-Acetyl-L-serine + Hydrogen sulfide => L-Cysteine. O-Acetyl-L-serine + Hydrogen sulfide <=> L-Cysteine + Acetate (R00897, EC 2.5.1.47). Catalysed by cysteine synthase: FRD01_05890, FRD01_07410, cysK (FRD01_07745), FRD01_23665.

## Reaction sequence 3 (genes listed for only part of it)
1. L-Methionine => S-Adenosyl-L-methionine. Reaction R00177 (FRD01_10835), as in step 1 of reaction sequence 1.
2. S-Adenosyl-L-methionine => S-Adenosylmethioninamine. S-Adenosyl-L-methionine + H+ <=> S-Adenosylmethioninamine + CO2 (R00178, EC 4.1.1.50). Catalysed by S-adenosylmethionine decarboxylase: speD (FRD01_06310).
3. S-Adenosylmethioninamine => 5'-Methylthioadenosine. S-Adenosylmethioninamine + Putrescine <=> 5'-Methylthioadenosine + Spermidine (R01920, EC 2.5.1.16). Catalysed by spermidine synthase: speE (FRD01_06315), FRD01_07215.
4. 5'-Methylthioadenosine => 5-Methylthio-D-ribose. Reaction R01401. No gene is listed for this step.
5. 5-Methylthio-D-ribose => S-Methyl-5-thio-D-ribose 1-phosphate. Reaction R04143. No gene is listed for this step.
* Alternative to steps 4-5: 5'-Methylthioadenosine => S-Methyl-5-thio-D-ribose 1-phosphate. 5'-Methylthioadenosine + Orthophosphate <=> Adenine + S-Methyl-5-thio-D-ribose 1-phosphate (R01402, EC 2.4.2.28). Catalysed by 5'-methylthioadenosine phosphorylase: mtnP (FRD01_08485), FRD01_09055.
6. S-Methyl-5-thio-D-ribose 1-phosphate <=> S-Methyl-5-thio-D-ribulose 1-phosphate (R04420, EC 5.3.1.23). Catalysed by methylthioribose-1-phosphate isomerase: mtnA (FRD01_18470).
7. S-Methyl-5-thio-D-ribulose 1-phosphate => 2,3-Diketo-5-methylthiopentyl-1-phosphate. S-Methyl-5-thio-D-ribulose 1-phosphate <=> 2,3-Diketo-5-methylthiopentyl-1-phosphate + H2O (R07392, EC 4.2.1.109). Catalysed by methylthioribulose-1-phosphate dehydratase: mtnB (FRD01_07250).
8. 2,3-Diketo-5-methylthiopentyl-1-phosphate => 2-Hydroxy-3-keto-5-methylthiopentenyl-1-phosphate. Reaction R07393. No gene is listed for this step.
9. 2-Hydroxy-3-keto-5-methylthiopentenyl-1-phosphate => 1,2-Dihydroxy-5-(methylthio)pent-1-en-3-one. Reaction R07394. No gene is listed for this step.
* Alternative to steps 8-9: 2,3-Diketo-5-methylthiopentyl-1-phosphate => 1,2-Dihydroxy-5-(methylthio)pent-1-en-3-one. 2,3-Diketo-5-methylthiopentyl-1-phosphate + H2O <=> 1,2-Dihydroxy-5-(methylthio)pent-1-en-3-one + Orthophosphate (R07395, EC 3.1.3.77). Catalysed by enolase-phosphatase E1: mtnC (FRD01_20150).
10. 1,2-Dihydroxy-5-(methylthio)pent-1-en-3-one => 4-Methylthio-2-oxobutanoic acid. 1,2-Dihydroxy-5-(methylthio)pent-1-en-3-one + Oxygen <=> 4-Methylthio-2-oxobutanoic acid + Formate (R07364, EC 1.13.11.54). Catalysed by 1,2-dihydroxy-3-keto-5-methylthiopentene dioxygenase: FRD01_20715.
11. 4-Methylthio-2-oxobutanoic acid => L-Methionine. Reaction R07396 or R12507. No gene is listed for this step.

## Reaction sequence 4 (genes listed for only part of it)
1. L-Aspartate => 4-Phospho-L-aspartate. ATP + L-Aspartate <=> ADP + 4-Phospho-L-aspartate (R00480, EC 2.7.2.4). Catalysed by aspartate kinase: FRD01_23580; bifunctional aspartokinase / homoserine dehydrogenase 1: thrA (FRD01_13170); bifunctional diaminopimelate decarboxylase / aspartate kinase: FRD01_07565.
2. 4-Phospho-L-aspartate => L-Aspartate 4-semialdehyde. L-Aspartate 4-semialdehyde + Orthophosphate + NADP+ <=> 4-Phospho-L-aspartate + NADPH + H+ (R02291, EC 1.2.1.11). Catalysed by aspartate-semialdehyde dehydrogenase: FRD01_15215.
3. L-Aspartate 4-semialdehyde <=> L-Homoserine. L-Homoserine + NAD+ <=> L-Aspartate 4-semialdehyde + NADH + H+ (R01773, EC 1.1.1.3). Catalysed by bifunctional aspartokinase / homoserine dehydrogenase 1: thrA. Alternatively: L-Homoserine + NADP+ <=> L-Aspartate 4-semialdehyde + NADPH + H+ (R01775, EC 1.1.1.3). Catalysed by bifunctional aspartokinase / homoserine dehydrogenase 1: thrA.
4. L-Homoserine <=> O-Succinyl-L-homoserine. Reaction R01777. No gene is listed for this step.
5. O-Succinyl-L-homoserine => L-Cystathionine. Reaction R03260. No gene is listed for this step.
6. From the product of step 3: L-Homoserine => O-Phospho-L-homoserine. ATP + L-Homoserine <=> ADP + O-Phospho-L-homoserine (R01771, EC 2.7.1.39). Catalysed by homoserine kinase: FRD01_13175.
7. O-Phospho-L-homoserine => L-Cystathionine. Reaction R13363. No gene is listed for this step.
8. L-Cystathionine => L-Homocysteine. L-Cystathionine + H2O <=> L-Homocysteine + Ammonia + Pyruvate (R01286, EC 4.4.1.13). Catalysed by cysteine-S-conjugate beta-lyase: FRD01_14845.
9. L-Homocysteine => L-Methionine. 5-Methyltetrahydrofolate + L-Homocysteine <=> Tetrahydrofolate + L-Methionine (R00946, EC 2.1.1.13). Catalysed by 5-methyltetrahydrofolate--homocysteine methyltransferase: metH (FRD01_17875); methionine synthase / methylenetetrahydrofolate reductase (NADH): FRD01_07740.

## Further reactions
* L-Cystathionine <=> L-Cysteine. L-Cystathionine + H2O <=> L-Cysteine + Ammonia + 2-Oxobutanoate (R01001, EC 4.4.1.1). Catalysed by cystathionine gamma-lyase: FRD01_21680.
* L-Methionine => Methanethiol. L-Methionine + H2O <=> Methanethiol + Ammonia + 2-Oxobutanoate (R00654, EC 4.4.1.11). Catalysed by methionine-gamma-lyase: FRD01_06405.
* 5'-Methylthioadenosine => 5'-S-Methyl-5'-thioinosine. 5'-Methylthioadenosine + H2O <=> 5'-S-Methyl-5'-thioinosine + Ammonia (R09660, EC 3.5.4.31). Catalysed by 5-methylthioadenosine/S-adenosylhomocysteine deaminase: FRD01_16885.
* 1,2-Dihydroxy-5-(methylthio)pent-1-en-3-one => 3-(Methylthio)propanoate. 1,2-Dihydroxy-5-(methylthio)pent-1-en-3-one + Oxygen <=> 3-(Methylthio)propanoate + Formate + CO (R07363, EC 1.13.11.53). Catalysed by 1,2-dihydroxy-3-keto-5-methylthiopentene dioxygenase: FRD01_20715.
* S-Inosyl-L-homocysteine => S-Adenosyl-L-homocysteine. S-Adenosyl-L-homocysteine + H2O <=> S-Inosyl-L-homocysteine + Ammonia (R00193, EC 3.5.4.28). Catalysed by 5-methylthioadenosine/S-adenosylhomocysteine deaminase: FRD01_16885.
* 2-Oxobutanoate <=> (S)-2-Aminobutanoate. (S)-2-Aminobutanoate + 2-Oxoglutarate <=> 2-Oxobutanoate + L-Glutamate (R10991, EC 2.6.1.42). Catalysed by branched-chain amino acid aminotransferase: FRD01_01860, FRD01_08185.
* (S)-2-Aminobutanoate => gamma-L-Glutamyl-L-2-aminobutyrate. ATP + L-Glutamate + (S)-2-Aminobutanoate <=> ADP + Orthophosphate + gamma-L-Glutamyl-L-2-aminobutyrate (R10993, EC 6.3.2.2). Catalysed by glutamate---cysteine ligase: FRD01_20635.
* L-Cysteine <=> Pyruvate. L-Cysteine + H2O <=> Hydrogen sulfide + Pyruvate + Ammonia (R00782, EC 4.4.1.1, 4.4.1.13). Catalysed by cystathionine gamma-lyase: FRD01_21680; cysteine-S-conjugate beta-lyase: FRD01_14845.
* 3-Sulfino-L-alanine => 3-Sulfinylpyruvate. 3-Sulfino-L-alanine + 2-Oxoglutarate <=> 3-Sulfinylpyruvate + L-Glutamate (R02619, EC 2.6.1.1). Catalysed by aspartate aminotransferase: FRD01_06270, FRD01_11650, FRD01_23950.
* Mercaptopyruvate => Pyruvate. Mercaptopyruvate + Thioredoxin <=> Hydrogen sulfide + Pyruvate + Thioredoxin disulfide (R03105, EC 2.8.1.2). Catalysed by thiosulfate/3-mercaptopyruvate sulfurtransferase: FRD01_07775.
* L-Cysteine <=> Mercaptopyruvate. L-Cysteine + 2-Oxoglutarate <=> Mercaptopyruvate + Glutamate (R00896, EC 2.6.1.1). Catalysed by aspartate aminotransferase: FRD01_06270, FRD01_11650, FRD01_23950.
* L-Cysteate <=> 3-Sulfopyruvate. L-Cysteate + 2-Oxoglutarate <=> 3-Sulfopyruvate + L-Glutamate (R02433, EC 2.6.1.1). Catalysed by aspartate aminotransferase: FRD01_06270, FRD01_11650, FRD01_23950.
* L-Cystine => Thiocysteine. L-Cystine + H2O <=> Pyruvate + Ammonia + Thiocysteine (R02408, EC 4.4.1.1, 4.4.1.13). Catalysed by cystathionine gamma-lyase: FRD01_21680; cysteine-S-conjugate beta-lyase: FRD01_14845.
* 3-Phosphonooxypyruvate <=> 3-Phospho-D-glycerate. 3-Phospho-D-glycerate + NAD+ <=> 3-Phosphonooxypyruvate + NADH + H+ (R01513, EC 1.1.1.95). Catalysed by D-3-phosphoglycerate dehydrogenase / 2-oxoglutarate reductase: FRD01_19575.
* O-Phospho-L-serine => L-Cysteine. O-Phospho-L-serine + Hydrogen sulfide <=> L-Cysteine + Orthophosphate (R07274, EC 2.5.1.47). Catalysed by cysteine synthase: FRD01_05890, FRD01_07410, cysK, FRD01_23665.
* (2R)-3-Sulfolactate <=> 3-Sulfopyruvate. (2R)-3-Sulfolactate + NAD+ <=> 3-Sulfopyruvate + NADH + H+ (R07136, EC 1.1.1.37). Catalysed by malate dehydrogenase: FRD01_16590.

This pathway is Cysteine and methionine metabolism - Allomicrovenator marinus.
KEGG pathway bbae00270
Class: Metabolism > Amino acid metabolism

Cysteine and methionine are sulfur-containing amino acids. Cysteine is synthesized from serine through different pathways in different organism groups. In bacteria and plants, cysteine is converted from serine (via acetylserine) by transfer of hydrogen sulfide. In animals, methionine-derived homocysteine is used as sulfur source and its condensation product with serine (cystathionine) is converted to cysteine. Cysteine is metabolized to pyruvate in multiple routes. Methionine is an essential amino acid, which animals cannot synthesize. In bacteria and plants, methionine is synthesized from aspartate. S-Adenosylmethionine (SAM), synthesized from methionine and ATP, is a methyl group donor in many important transfer reactions including DNA methylation for regulation of gene expression. SAM may also be used to regenerate methionine in the methionine salvage pathway.

## Modules complete in this genome
* Cysteine biosynthesis, serine => cysteine (M00021)
* Methionine degradation (M00035)
* Cysteine biosynthesis, homocysteine + serine => cysteine (M00338)
